Organism: Spirodela polyrhiza
Source: MapMan bin assignment (MapMan store resource 545)

Component (2):
spipo13g0044700, spipo1g0008500

MapMan bin: DNA damage response > homologous recombination repair (HR) > BRCC regulatory holo-complex > BRCA1-BARD1 E3 ubiquitin ligase heterodimer
Identifier: 14.3.1.1
Parent bin: DNA damage response > homologous recombination repair (HR) > BRCC regulatory holo-complex
Child terms with annotated genes: DNA damage response > homologous recombination repair (HR) > BRCC regulatory holo-complex > BRCA1-BARD1 E3 ubiquitin ligase heterodimer > component BRCA1/BARD1 (2)
